MapMan bin: DNA damage response > interstrand crosslink (ICL) repair
Species: Tarenaya hassleriana
Database: MapMan bin assignment (PLAZA 5.0)
Identifier: 14.8
Parent bin: DNA damage response
Child terms with annotated genes: DNA damage response > interstrand crosslink (ICL) repair > repair factor (SNM) (1); DNA damage response > interstrand crosslink (ICL) repair > dsDNA helicase (FANCJ) (1)

DNA damage response > interstrand crosslink (ICL) repair > repair factor (SNM) (1):
THA.LOC104825658

DNA damage response > interstrand crosslink (ICL) repair > dsDNA helicase (FANCJ) (1):
- THA.LOC104811474
